# Sulfur relay system - Limosilactobacillus portuensis
KEGG pathway lpor04122
Organism: Limosilactobacillus portuensis (Prokaryotes > Bacteria > Bacilli > Limosilactobacillus)
Derived from the reference map by orthology, which does not show that the pathway is active here.
Class: Genetic Information Processing > Folding, sorting and degradation

Ubiquitin and ubiquitin-like proteins (Ubls) are signalling messengers that control many cellular functions, such as cell proliferation, apoptosis, and DNA repair. It is suggested that Ub-protein modification evolved from prokaryotic sulfurtransfer systems. Molybdenum cofactor (Moco) and thiamin are sulfur-containing cofactors whose biosynthesis includes a key sulfur transfer step that uses unique sulfur carrier proteins, MoaD and ThiS. Ubiquitin, MoaD, and ThiS are all structurally related proteins whose C-termini are activated through adenylation by homologous E1-like enzymes. s2T biosynthesis may share similar chemistry with Moco and thiamin synthesis. In Saccharomyces cerevisiae, Urm1 and Uba4 function as part of a ubl protein conjugation system, though they have sequence homology to bacterial sulfur-transfer enzymes and the ability to function in sulfur transfer.

Interactions and regulation (reference wiring, genes placed by orthology):
* Key: -> activation, -| inhibition, => induced expression, =| repressed expression, --- binding, -+- dissociation, ..> indirect effect, -/- lost interaction, ... state change.
* PRK60_05610 [iscS]/PRK60_06210 [iscS] -> thiI

Genes:
* PRK60_05610: cysteine desulfurase family protein [K04487; EC 2.8.1.7]
* PRK60_06210: cysteine desulfurase family protein [K04487; EC 2.8.1.7]
* mnmA (PRK60_05600): tRNA 2-thiouridine(34) synthase MnmA [K00566; EC 2.8.1.13]
* thiI (PRK60_06205): tRNA 4-thiouridine(8) synthase ThiI [K03151; EC 2.8.1.4]
